A KEGG organism pathway
Organism: Deinococcus superficialis VB343 (Prokaryotes > Bacteria > Deinococcota > Deinococcales)
Derived from the reference map by orthology, which does not show that the pathway is active here.
Only part of this genome's gene assignments is listed here.

[Reactions]
  Starch => D-Glucose 1-phosphate. Starch + Orthophosphate <=> Amylose + D-Glucose 1-phosphate (R02111, EC 2.4.1.1). Catalysed by 4-alpha-glucanotransferase: malQ (ACINK0_13540).
  D-Glucose 1-phosphate <=> D-Glucose 6-phosphate (R08639, EC 5.4.2.2). Catalysed by phosphoglucomutase: pgm (ACINK0_07435).
  Maltose => D-Glucose + Amylose. Amylose + n D-Glucose <=> n Maltose (R05196, EC 2.4.1.25). Catalysed by 4-alpha-glucanotransferase: malQ.

Name of this pathway: Starch and sucrose metabolism - Deinococcus superficialis VB343
KEGG pathway dsj00500
Class: Metabolism > Carbohydrate metabolism
